# Hepatitis B - Sorex fumeus (smoky shrew)
KEGG pathway sfum05161
Organism: Sorex fumeus (smoky shrew) (Eukaryotes > Animals > Mammals > Eulipotyphla)
The steps and any description are KEGG's general ones. This genome's genes are matched to them by orthology.
Class: Human Diseases > Infectious disease: viral

Interactions and regulation (reference wiring, genes placed by orthology)
  Key: -> activation, -| inhibition, => induced expression, =| repressed expression, --- binding, -+- dissociation, ..> indirect effect, -/- lost interaction, ... state change.
  TGFB1/TGFB2/TGFB3 -> the complex of TGFBR1 + TGFBR2
  TGFBR1 -> SMAD3 (phosphorylation)
  SMAD3 ... SMAD3
  SMAD3 => CDKN1A
  MAPK10 group (MAPK10, MAPK9, TMPRSS12, MAPK8) -> SMAD3 (phosphorylation)
  SMAD3 => MYC
  EGR2/EGR3 --- CREBBP/EP300
  NFKB1 -| NFKB1/RELA
  NFKB1/RELA => MMP9; BCL2
  NFKB1/RELA -+- NFKBIA
  FADD -> CASP8
  CASP8 -> BID; CASP3
  PIK3CA group (PIK3CA, PIK3CD, PIK3CB, PIK3R1, PIK3R2, PIK3R3) -> AKT3/AKT1/AKT2 (phosphorylation, indirect effect)
  AKT3/AKT1/AKT2 -> CHUK/IKBKB/IKBKG (phosphorylation)
  AKT3/AKT1/AKT2 -| BAD (phosphorylation)
  CHUK/IKBKB/IKBKG -> NFKBIA
  130024316 [CASP12] -> CASP3
  TP53 => BAX; CDKN1A
  CDKN1A -| the complex of CCNE2/CCNE1 + CDK2; the complex of CDK2 + CCNA1/CCNA2
  the complex of CCNE2/CCNE1 + CDK2 -> RB1
  RB1 -+- E2F1/E2F2/E2F3
  BCL2 -| BAX
  APAF1 -> CASP9
  APAF1 --- 130019663 [CYC]/130044684 [CYC]
  CASP9 -> CASP3
  ATP6AP1 --- PRKCA/PRKCB/PRKCG
  CCNE2/CCNE1 -+- RB1
  JAK1 group (JAK1, JAK2, JAK3, TYK2) -> STAT1 group (STAT1, STAT2, STAT4, STAT5B, STAT6, 130035201 [STAT5A]); STAT3 (phosphorylation)
  MAPK10 group -> JUN; SMAD4
  NFATC1 group (NFATC1, NFATC2, NFATC3, NFATC4) => TNF
  Calcium cation -> PTK2B
  PTK2B -> SRC
  SRC -> GRB2
  GRB2 -> SOS1/SOS2
  SOS1/SOS2 -> HRAS/KRAS/NRAS
  HRAS/KRAS/NRAS -> ARAF/BRAF/RAF1; MAP3K1
  ARAF/BRAF/RAF1 -> MAP2K1/MAP2K2 (phosphorylation)
  MAP2K1/MAP2K2 -> MAPK1/MAPK3 (phosphorylation)
  MAPK1/MAPK3 -> CREB1 group (CREB1, CREB3, CREB3L3, CREB3L4, CREB3L2, CREB3L1, ATF2, ATF4, CREB5, ATF6B) (phosphorylation, indirect effect)
  PRKCA/PRKCB/PRKCG -> ARAF/BRAF/RAF1
  NFKBIA -+- NFKB1/RELA
  the complex of CREB1 group + ATF2 => CXCL8; PCNA
  JUN/FOS => MMP9
  TLR2 -> the complex of MYD88 + TIRAP
  the complex of MYD88 + TIRAP -> the complex of IRAK1 + IRAK4
  the complex of IRAK1 + IRAK4 -> TIRAP
  NFKB1/RELA => TNF; IL6
  IRAK4 -> TLR4; TRAF6/130031924 [TRAF6]
  TLR4 -> TICAM2
  TICAM2 -> TICAM1
  TICAM1 -> TRAF3
  TRAF3 -> TBK1
  TRAF6/130031924 [TRAF6] -> TAB1
  TLR3 -> TICAM1
  MAP3K7 -> CHUK/IKBKB/IKBKG; MAP2K1/MAP2K2; MAP2K3/MAP2K6; MAP2K4/MAP2K7 (phosphorylation)
  CHUK/IKBKB/IKBKG phosphorylates NFKBIA
  MAP2K3/MAP2K6 -> MAPK12 group (MAPK12, MAPK11, MAPK14, MAPK13) (phosphorylation)
  MAPK12 group -> MAPK9 group (MAPK10, MAPK9, TMPRSS12, MAPK8, JUN)
  MAP2K1/MAP2K2 -> MAPK12 group; MAPK10 group (phosphorylation)
  MAPK10 group -> SRC
  MAPK10 group -> MAPK9 group (phosphorylation)
  IFNAR1 -> the complex of STAT1 + STAT2 (phosphorylation, indirect effect)
  the complex of STAT1 + STAT2 => MYD88
  RIGI -> MAVS
  MAVS -> TRAF3
  IFIH1 -> MAVS
  the complex of TBK1 + IKBKE -> IRF3/IRF7 (phosphorylation)
  IRF3/IRF7 => IFNB1

Genes
  PIK3CA (130020125): (RefSeq) phosphatidylinositol 4,5-bisphosphate 3-kinase catalytic subunit alpha isoform [K00922; EC 2.7.1.153]
  PIK3CD (130020360): (RefSeq) phosphatidylinositol 4,5-bisphosphate 3-kinase catalytic subunit delta isoform isoform X1 [K00922; EC 2.7.1.153]
  PIK3CB (130030750): (RefSeq) phosphatidylinositol 4,5-bisphosphate 3-kinase catalytic subunit beta isoform [K00922; EC 2.7.1.153]
  MMP9 (130030082): (RefSeq) matrix metalloproteinase-9 [K01403; EC 3.4.24.35]
  APAF1 (130023768): apoptotic protease-activating factor [K02084]
  BAD (130039811): Bcl-2-antagonist of cell death [K02158]
  BAX (130043928): apoptosis regulator BAX [K02159]
  BCL2 (130016316): apoptosis regulator Bcl-2 [K02161]
  CASP3 (130023746): (RefSeq) caspase-3 [K02187; EC 3.4.22.56]
  CDK2 (130029159): (RefSeq) cyclin-dependent kinase 2 isoform X1 [K02206; EC 2.7.11.22]
  FADD (130039957): FAS-associated death domain protein [K02373]
  NFKB1 (130023569): nuclear factor NF-kappa-B p105 subunit [K02580]
  PIK3R1 (130021713): (RefSeq) phosphatidylinositol 3-kinase regulatory subunit alpha isoform X1 [K02649]
  PIK3R2 (130028969): (RefSeq) phosphatidylinositol 3-kinase regulatory subunit beta [K02649]
  PIK3R3 (130039072): (RefSeq) phosphatidylinositol 3-kinase regulatory subunit gamma [K02649]
  PRKCA (130035553): (RefSeq) protein kinase C alpha type [K02677; EC 2.7.11.13]
  HRAS (130039909): GTPase HRas isoform X1 [K02833]
  SOS1 (130038759): son of sevenless homolog 1 isoform X1 [K03099]
  SOS2 (130041980): son of sevenless homolog 2 isoform X1 [K03099]
  TNF (130035954): tumor necrosis factor superfamily, member 2 [K03156]
  TRAF3 (130023116): TNF receptor-associated factor 3 [K03174]
  130031924: TNF receptor-associated factor 6-like [K03175; EC 2.3.2.27]
  TRAF6 (130043470): (RefSeq) TNF receptor-associated factor 6 [K03175; EC 2.3.2.27]
  ATP6AP1 (130017941): V-type H+-transporting ATPase S1 subunit [K03662]
  GRB2 (130045178): growth factor receptor-bound protein 2 [K04364]
  BRAF (130032457): serine/threonine-protein kinase B-raf isoform X1 [K04365; EC 2.7.11.1]
  RAF1 (130037521): RAF proto-oncogene serine/threonine-protein kinase isoform X1 [K04366; EC 2.7.11.1]
  MAP2K1 (130035238): dual specificity mitogen-activated protein kinase kinase 1 isoform X1 [K04368; EC 2.7.12.2]
  MAP2K2 (130028914): (RefSeq) dual specificity mitogen-activated protein kinase kinase 2 [K04369; EC 2.7.12.2]
  MAPK1 (130029757): mitogen-activated protein kinase 1 [K04371; EC 2.7.11.24]
  MAPK3 (130045948): mitogen-activated protein kinase 3 isoform X1 [K04371; EC 2.7.11.24]
  ATF4 (130044847): cyclic AMP-dependent transcription factor ATF-4 [K04374]
  ELK1 (130036741): ETS domain-containing protein Elk-1 [K04375]
  MYC (130021243): Myc proto-oncogene protein [K04377]
  FOS (130041287): (RefSeq) protein c-Fos [K04379]
  TGFBR2 (130037641): (RefSeq) TGF-beta receptor type-2 [K04388; EC 2.7.11.30]
  CASP8 (130021070): (RefSeq) caspase-8 [K04398; EC 3.4.22.61]
  CASP9 (130031826): (RefSeq) caspase-9 [K04399; EC 3.4.22.62]
  TAB1 (130044795): TAK1-binding protein 1 [K04403]
  TAB2 (130034445): TAK1-binding protein 2 [K04404]
  MAP3K1 (130021358): (RefSeq) mitogen-activated protein kinase kinase kinase 1 [K04416; EC 2.7.11.25]
  MAP3K7 (130033436): (RefSeq) mitogen-activated protein kinase kinase kinase 7 isoform X1 [K04427; EC 2.7.11.25]
  MAP2K4 (130027171): (RefSeq) dual specificity mitogen-activated protein kinase kinase 4 isoform X1 [K04430; EC 2.7.12.2]
  MAP2K7 (130022419): (RefSeq) dual specificity mitogen-activated protein kinase kinase 7 isoform X1 [K04431; EC 2.7.12.2]
  MAP2K3 (130043804): (RefSeq) dual specificity mitogen-activated protein kinase kinase 3 [K04432; EC 2.7.12.2]
  MAP2K6 (130035909): (RefSeq) dual specificity mitogen-activated protein kinase kinase 6 [K04433; EC 2.7.12.2]
  MAPK10 (130020584): (RefSeq) mitogen-activated protein kinase 10 isoform X1 [K04440; EC 2.7.11.24]
  MAPK9 (130024883): (RefSeq) mitogen-activated protein kinase 9 isoform X1 [K04440; EC 2.7.11.24]
  TMPRSS12 (130029124): (RefSeq) LOW QUALITY PROTEIN: transmembrane protease serine 12 [K04440; EC 2.7.11.24]
  MAPK8 (130038554): (RefSeq) mitogen-activated protein kinase 8 isoform X1 [K04440; EC 2.7.11.24]
  MAPK12 (130016368): (RefSeq) mitogen-activated protein kinase 12 [K04441; EC 2.7.11.24]
  MAPK11 (130016369): (RefSeq) mitogen-activated protein kinase 11 isoform X1 [K04441; EC 2.7.11.24]
  MAPK14 (130040333): (RefSeq) mitogen-activated protein kinase 14 isoform X1 [K04441; EC 2.7.11.24]
  MAPK13 (130040334): (RefSeq) mitogen-activated protein kinase 13 isoform X1 [K04441; EC 2.7.11.24]
  NFATC1 (130039625): nuclear factor of activated T-cells, cytoplasmic 1 [K04446]
  JAK2 (130016227): (RefSeq) tyrosine-protein kinase JAK2 [K04447; EC 2.7.10.2]
  JUN (130031088): transcription factor AP-1 [K04448]
  ATF2 (130019652): cyclic AMP-dependent transcription factor ATF-2 [K04450]
  TP53 (130024222): tumor protein p53 [K04451]
  AKT3 (130016552): (RefSeq) RAC-gamma serine\/threonine-protein kinase isoform X1 [K04456; EC 2.7.11.1]
  AKT1 (130023234): (RefSeq) RAC-alpha serine\/threonine-protein kinase [K04456; EC 2.7.11.1]
  AKT2 (130043398): (RefSeq) RAC-beta serine\/threonine-protein kinase [K04456; EC 2.7.11.1]
  CHUK (130029727): (RefSeq) inhibitor of nuclear factor kappa-B kinase subunit alpha [K04467; EC 2.7.11.10]
  CREBBP (130042782): (RefSeq) CREB-binding protein isoform X1 [K04498; EC 2.3.1.48]
  EP300 (130044883): (RefSeq) histone acetyltransferase p300 [K04498; EC 2.3.1.48]
  SMAD4 (130045257): mothers against decapentaplegic homolog 4 [K04501]
  TGFBR1 (130026308): (RefSeq) TGF-beta receptor type-1 isoform X1 [K04674; EC 2.7.11.30]
  STAT3 (130035353): signal transducer and activator of transcription 3 [K04692]
  BID (130029109): BH3 interacting domain death agonist [K04726]
  MYD88 (130037637): myeloid differentiation primary response protein MyD88 [K04729]
  IRAK1 (130017914): (RefSeq) interleukin-1 receptor-associated kinase 1 [K04730; EC 2.7.11.1]
  IRAK4 (130027191): (RefSeq) interleukin-1 receptor-associated kinase 4 isoform X1 [K04733; EC 2.7.11.1]
  NFKBIA (130041473): (RefSeq) NF-kappa-B inhibitor alpha [K04734]
  RELA (130040016): transcription factor p65 [K04735]
  130024316: caspase 12 [K04741; EC 3.4.22.-]
  PCNA (130030787): proliferating cell nuclear antigen [K04802]
  IFNAR1 (130018594): interferon receptor 1 [K05130]
  TLR3 (130023781): toll-like receptor 3 [K05401]
  TIRAP (130016979): toll-interleukin 1 receptor (TIR) domain-containing adaptor protein [K05403]
  IL6 (130027422): interleukin 6 [K05405]
  TICAM2 (130032801): TRIF-related adaptor molecule [K05409]
  TBK1 (130038863): (RefSeq) serine/threonine-protein kinase TBK1 isoform X1 [K05410; EC 2.7.11.10]
  IRF3 (130043912): (RefSeq) interferon regulatory factor 3 isoform X1 [K05411]
  IFNB1 (130026530): interferon beta [K05415]
  SRC (130030056): (RefSeq) proto-oncogene tyrosine-protein kinase Src isoform X1 [K05704; EC 2.7.10.2]
  TICAM1 (130016542): toll-like receptor adapter molecule 1 [K05842]
  CREB1 (130020896): cyclic AMP-responsive element-binding protein 1 isoform X1 [K05870]
  PTK2B (130023593): (RefSeq) protein-tyrosine kinase 2-beta [K05871; EC 2.7.10.2]
  HSPG2 (130031428): basement membrane-specific heparan sulfate proteoglycan core protein [K06255]
  RB1 (130019128): retinoblastoma-associated protein [K06618]
  E2F3 (130040404): transcription factor E2F3 [K06620]
  CDKN1A (130044692): cyclin-dependent kinase inhibitor 1A [K06625]
  CCNE2 (130020301): G1/S-specific cyclin-E1 [K06626]
  CCNE1 (130043764): G1/S-specific cyclin-E1 [K06626]
  CCNA1 (130019286): cyclin-A [K06627]
  CCNA2 (130042337): cyclin-A [K06627]
  IKBKB (130026074): (RefSeq) inhibitor of nuclear factor kappa-B kinase subunit beta [K07209; EC 2.7.11.10]
  IKBKG (130017945): inhibitor of nuclear factor kappa-B kinase subunit gamma [K07210]
  IKBKE (130028297): (RefSeq) inhibitor of nuclear factor kappa-B kinase subunit epsilon isoform X1 [K07211; EC 2.7.11.10]
  KRAS (130042439): GTPase KRas isoform X1 [K07827]
  NRAS (130015763): GTPase NRas [K07828]
  130019663: cytochrome c 2 [K08738]
  130044684: cytochrome c, somatic-like [K08738]
  ARAF (130036768): serine/threonine-protein kinase A-Raf [K08845; EC 2.7.11.1]
  CREB5 (130027313): cyclic AMP-responsive element-binding protein 5 isoform X1 [K09047]
  CREB3 (130026323): cyclic AMP-responsive element-binding protein 3 [K09048]
  CREB3L3 (130028912): cyclic AMP-responsive element-binding protein 3-like protein 3 isoform X1 [K09048]
  CREB3L4 (130031452): cyclic AMP-responsive element-binding protein 3-like protein 4 [K09048]
  CREB3L2 (130032444): cyclic AMP-responsive element-binding protein 3-like protein 2 isoform X1 [K09048]
  CREB3L1 (130038985): cyclic AMP-responsive element-binding protein 3-like protein 1 [K09048]
  ATF6B (130035331): cyclic AMP-dependent transcription factor ATF-6 beta [K09049]
  E2F2 (130032028): transcription factor E2F2 [K09389]
  IRF7 (130039725): interferon regulatory factor 7 [K09447]
  CXCL8 (130020787): interleukin 8 [K10030]
  DDB2 (130041925): DNA damage-binding protein 2 [K10140]
  TLR2 (130028330): (RefSeq) toll-like receptor 2 [K10159]
  TLR4 (130045790): (RefSeq) toll-like receptor 4 [K10160]
  DDB1 (130040039): DNA damage-binding protein 1 [K10610]
  JAK1 (130031053): (RefSeq) tyrosine-protein kinase JAK1 [K11217; EC 2.7.10.2]
  JAK3 (130028927): (RefSeq) tyrosine-protein kinase JAK3 [K11218; EC 2.7.10.2]
  TYK2 (130028981): (RefSeq) non-receptor tyrosine-protein kinase TYK2 isoform X1 [K11219; EC 2.7.10.2]
  STAT1 (130021040): signal transducer and activator of transcription 1 [K11220]
  STAT2 (130029142): signal transducer and activator of transcription 2 [K11221]
  STAT4 (130021045): signal transducer and activator of transcription 4 [K11222]
  130035201: signal transducer and activator of transcription 5A [K11223]
  STAT5B (130035382): signal transducer and activator of transcription 5B [K11224]
  STAT6 (130026901): signal transducer and activator of transcription 6 [K11225]
  DDX3X (130039430): (RefSeq) ATP-dependent RNA helicase DDX3X isoform X1 [K11594; EC 5.6.2.7]
  EGR2 (130017218): early growth response protein 2 [K12496]
  EGR3 (130028262): early growth response protein 3 [K12497]
  RIGI (130026507): (RefSeq) antiviral innate immune response receptor RIG-I isoform X1 [K12646; EC 5.6.2.6]
  IFIH1 (130019679): (RefSeq) interferon-induced helicase C domain-containing protein 1 isoform X1 [K12647; EC 5.6.2.6]
  MAVS (130030334): mitochondrial antiviral-signaling protein [K12648]
  TGFB1 (130044165): transforming growth factor beta-1 [K13375]
  TGFB2 (130020092): transforming growth factor beta-2 [K13376]
  TGFB3 (130041460): transforming growth factor beta-3 [K13377]
  SLC10A1 (130041818): solute carrier family 10 (sodium/bile acid cotransporter), member 1 [K14341]
  VDAC3 (130026200): voltage-dependent anion channel protein 3 [K15041]
  130043510: voltage-dependent anion channel protein 3 [K15041]
  YWHAZ (130016345): 14-3-3 protein beta/theta/zeta [K16197]
  YWHAB (130030525): 14-3-3 protein beta/theta/zeta [K16197]
  YWHAQ (130035241): 14-3-3 protein beta/theta/zeta [K16197]
  130040361: 14-3-3 protein beta/theta/zeta [K16197]
  NFATC2 (130018814): nuclear factor of activated T-cells, cytoplasmic 2 [K17332]
  NFATC3 (130043821): nuclear factor of activated T-cells, cytoplasmic 3 [K17333]
  NFATC4 (130041574): nuclear factor of activated T-cells, cytoplasmic 4 [K17334]
  E2F1 (130030292): transcription factor E2F1 [K17454]
  PRKCB (130045897): (RefSeq) protein kinase C beta type isoform X1 [K19662; EC 2.7.11.13]
  PRKCG (130043464): (RefSeq) protein kinase C gamma type [K19663; EC 2.7.11.13]
  SMAD3 (130035370): mothers against decapentaplegic homolog 3 [K23605]
